# Galactose metabolism - Mariniblastus fucicola
KEGG pathway mff00052
Organism: Mariniblastus fucicola (Prokaryotes > Bacteria > Planctomycetota > Mariniblastus)
Genes are placed on KEGG's reference pathway by orthology. The organism may not use every step.
Class: Metabolism > Carbohydrate metabolism

[Galactose degradation, Leloir pathway, galactose => alpha-D-glucose-1P (module M00632, partly present)]
Step 1: D-Galactose <=> alpha-D-Galactose (R10619, EC 5.1.3.3). Catalysed by aldose 1-epimerase: mro_2 (MFFC18_32000), mro_1 (MFFC18_28780).
Step 2: alpha-D-Galactose => alpha-D-Galactose 1-phosphate. Reaction R01092. No gene is listed for this step.
Step 3: alpha-D-Galactose 1-phosphate + UDP-glucose <=> UDP-alpha-D-galactose + D-Glucose 1-phosphate. UDP-glucose + alpha-D-Galactose 1-phosphate <=> D-Glucose 1-phosphate + UDP-alpha-D-galactose (R00955, EC 2.7.7.12). Catalysed by UDPglucose--hexose-1-phosphate uridylyltransferase: galT (MFFC18_00200).
Step 4: UDP-alpha-D-galactose <=> UDP-glucose. UDP-glucose <=> UDP-alpha-D-galactose (R00291, EC 5.1.3.2). Catalysed by UDP-glucose 4-epimerase: lnpD (MFFC18_17300), galE_3 (MFFC18_22930).

[Further reactions]
D-Tagatose 6-phosphate <=> D-Tagatose 1,6-bisphosphate. D-Tagatose 6-phosphate + ATP <=> D-Tagatose 1,6-bisphosphate + ADP (R03236, EC 2.7.1.11). Catalysed by ATP-dependent phosphofructokinase / diphosphate-dependent phosphofructokinase: pfp (MFFC18_32190), pfkA (MFFC18_31120).
D-Galactose => D-Galactono-1,4-lactone. D-Galactose + NAD+ <=> D-Galactono-1,4-lactone + NADH + H+ (R01094, EC 1.1.1.48). Catalysed by galactose dehydrogenase: ped (MFFC18_12940).
D-Galactose => D-Galactono-1,4-lactone. D-Galactose + NADP+ <=> D-Galactono-1,4-lactone + NADPH + H+ (R01097, EC 1.1.1.120, 1.1.1.48). Catalysed by galactose dehydrogenase: ped.
alpha-D-Glucose <=> alpha-D-Glucose 6-phosphate. ATP + alpha-D-Glucose <=> ADP + alpha-D-Glucose 6-phosphate (R01786, EC 2.7.1.2). Catalysed by glucokinase: glcK_1 (MFFC18_24860), glcK_2 (MFFC18_30450).
D-Glucose 1-phosphate <=> UDP-glucose. UTP + D-Glucose 1-phosphate <=> Diphosphate + UDP-glucose (R00289, EC 2.7.7.9). Catalysed by UTP--glucose-1-phosphate uridylyltransferase: gtaB (MFFC18_06580).
D-Glucose 1-phosphate <=> alpha-D-Glucose 6-phosphate (R00959, EC 5.4.2.2). Catalysed by phosphoglucomutase: pgcA (MFFC18_31170).
